Organism: Utricularia gibba
Source: MapMan bin assignment (PLAZA 5.0)

Genes assigned to this bin (1):
- unitig_8.g3529

MapMan bin: RNA biosynthesis > RNA polymerase II-dependent transcription > transcription elongation > PAF1C transcription initiation and elongation complex > component VIP6/CTR9
Identifier: 15.3.5.1.4
Parent bin: RNA biosynthesis > RNA polymerase II-dependent transcription > transcription elongation > PAF1C transcription initiation and elongation complex
